AGORA2 Lachnospiraceae nov ERR1022342: Nucleotide interconversion
Organism: Lachnospiraceae nov ERR1022342
36 reactions and 27 genes.
Reactions are grouped by the subsystem they have in other AGORA2 strains.

reaction | equation | compartment | EC | gene rule | PMID
ADK1: Adenylate Kinase | AMP + ATP <-> 2 ADP | cytoplasm | 2.7.4.3 | ERR1022342.contigs.RAST.CDS.1789 | -
ADPRDP: ADPribose Diphosphatase | ADPribose + H2O -> AMP + 2 H+ + alpha-D-Ribose 5-phosphate | cytoplasm | 3.6.1.13 | ERR1022342.contigs.RAST.CDS.902 or ERR1022342.contigs.RAST.CDS.3319 or ERR1022342.contigs.RAST.CDS.2481 | -
ADSS: Adenylosuccinate Synthase | L-aspartate + GTP + IMP -> N6-(1,2-Dicarboxyethyl)-AMP + GDP + 2 H+ + phosphate | cytoplasm | 6.3.4.4 | ERR1022342.contigs.RAST.CDS.1484 or ERR1022342.contigs.RAST.CDS.3002 | -
BPNT: 3, 5-Bisphosphate Nucleotidase | H2O + adenosine 3,5-bismonophosphate(4-) -> AMP + phosphate | cytoplasm | 3.1.3.7, 3.1.3.97 | - | -
CYTDK1: ATPcytidine 5-Phosphotransferase | ATP + Cytidine -> ADP + CMP + H+ | cytoplasm | 2.7.1.213, 2.7.1.48 | ERR1022342.contigs.RAST.CDS.2010 | -
CYTDK2: cytidine kinase (GTP) | Cytidine + GTP -> CMP + GDP + H+ | cytoplasm | 2.7.1.213, 2.7.1.48 | ERR1022342.contigs.RAST.CDS.2010 | -
CYTDK3: ITPcytidine 5-phosphotransferase | Cytidine + ITP(3-) -> CMP + H+ + IDP(3-) | cytoplasm | 2.7.4.14 | ERR1022342.contigs.RAST.CDS.2801 or ERR1022342.contigs.RAST.CDS.1320 or ERR1022342.contigs.RAST.CDS.3212 or ERR1022342.contigs.RAST.CDS.575 or ERR1022342.contigs.RAST.CDS.3004 or ERR1022342.contigs.RAST.CDS.513 | -
CYTK1: Cytidylate Kinase (CMP) | ATP + CMP <-> ADP + CDP | cytoplasm | 2.7.4.14, 2.7.4.25 | ERR1022342.contigs.RAST.CDS.3212 or ERR1022342.contigs.RAST.CDS.2801 or ERR1022342.contigs.RAST.CDS.1320 or ERR1022342.contigs.RAST.CDS.513 or ERR1022342.contigs.RAST.CDS.3004 or ERR1022342.contigs.RAST.CDS.575 | -
NDPK3: Nucleoside-Diphosphate Kinase (ATP:CDP) | ATP + CDP <-> ADP + CTP | cytoplasm | 2.7.4.6 | - | -
RNTR3: ribonucleoside-triphosphate reductase (CTP) | CTP + Reduced thioredoxin -> dCTP + H2O + Oxidized thioredoxin | cytoplasm | 1.17.4.2 | ERR1022342.contigs.RAST.CDS.3052 or ERR1022342.contigs.RAST.CDS.2621 | -
CYTK2: Cytidylate Kinase (dCMP) | ATP + dCMP <-> ADP + dCDP | cytoplasm | 2.7.4.13, 2.7.4.14, 2.7.4.25 | ERR1022342.contigs.RAST.CDS.3212 or ERR1022342.contigs.RAST.CDS.1320 or ERR1022342.contigs.RAST.CDS.2801 or ERR1022342.contigs.RAST.CDS.513 or ERR1022342.contigs.RAST.CDS.3004 or ERR1022342.contigs.RAST.CDS.575 | -
DGK1: Deoxyguanylate Kinase (dGMP:ATP) | ATP + dGMP <-> ADP + dGDP | cytoplasm | 2.7.4.12, 2.7.4.13, 2.7.4.8 | ERR1022342.contigs.RAST.CDS.2470 or ERR1022342.contigs.RAST.CDS.1338 | -
DURIPP: Deoxyuridine Phosphorylase | Deoxyuridine + phosphate <-> 2-Deoxy-D-ribose 1-phosphate + uracil | cytoplasm | 2.4.2.1, 2.4.2.2, 2.4.2.3, 2.4.2.4 | ERR1022342.contigs.RAST.CDS.3059 or ERR1022342.contigs.RAST.CDS.2877 | -
GNNUC: Guanosine ribohydrolase | Guanosine + H2O -> Guanine + D-ribose | cytoplasm | 3.2.2.1 | ERR1022342.contigs.RAST.CDS.428 | -
IMPD: IMP Dehydrogenase | H2O + IMP + NAD+ -> H+ + NADH + Xanthosine 5-phosphate | cytoplasm | 1.1.1.205 | ERR1022342.contigs.RAST.CDS.1888 or ERR1022342.contigs.RAST.CDS.1937 | -
GMPS2: GMP Synthase | ATP + L-glutamine + H2O + Xanthosine 5-phosphate -> AMP + L-glutamate + GMP + 2 H+ + Diphosphate | cytoplasm | 6.3.5.2 | ERR1022342.contigs.RAST.CDS.2730 | -
GK1: Guanylate Kinase (GMP:ATP) | ATP + GMP <-> ADP + GDP | cytoplasm | 2.7.4.8 | ERR1022342.contigs.RAST.CDS.1338 or ERR1022342.contigs.RAST.CDS.2470 | -
GK2: guanylate kinase (GMPdATP) | dATP + GMP <-> dADP + GDP | cytoplasm | 2.7.4.8 | ERR1022342.contigs.RAST.CDS.1338 or ERR1022342.contigs.RAST.CDS.2470 | -
r0345: ATP:AMP Phosphotransferase Ec:2.7.4.11 | ATP + dAMP(2-) <-> ADP + dADP | cytoplasm | 2.7.4.11 | ERR1022342.contigs.RAST.CDS.1789 | -
INSH: Inosine hydrolase | H2O + Inosine -> Hypoxanthine + D-ribose | cytoplasm | 3.2.2.8 | ERR1022342.contigs.RAST.CDS.428 | -
NDPK1: Nucleoside-Diphosphate Kinase (ATP:GDP) | ATP + GDP <-> ADP + GTP | cytoplasm | 2.7.4.6 | - | -
NDPK2: Nucleoside-Diphosphate Kinase (ATP:UDP) | ATP + UDP <-> ADP + UTP | cytoplasm | 2.7.4.6 | - | -
CTPS1: CTP Synthase (NH3) | ATP + Ammonium + UTP -> ADP + CTP + 2 H+ + phosphate | cytoplasm | 6.3.4.2 | ERR1022342.contigs.RAST.CDS.2646 | -
CYTDK4: UTPcytidine 5-phosphotransferase | Cytidine + UTP -> CMP + H+ + UDP | cytoplasm | 2.7.1.48 | ERR1022342.contigs.RAST.CDS.2010 | -
RNTR4: ribonucleoside-triphosphate reductase (UTP) | Reduced thioredoxin + UTP -> dUTP + H2O + Oxidized thioredoxin | cytoplasm | 1.17.4.2 | ERR1022342.contigs.RAST.CDS.3052 or ERR1022342.contigs.RAST.CDS.2621 | -
PUNP1: Purine-Nucleoside Phosphorylase (Adenosine) | Adenosine + phosphate <-> Adenine + alpha-D-Ribose 1-phosphate | cytoplasm | 2.4.2.1 | ERR1022342.contigs.RAST.CDS.3059 | -
PUNP7: Purine-Nucleoside Phosphorylase (Xanthosine) | phosphate + xanthosine <-> alpha-D-Ribose 1-phosphate + Xanthine | cytoplasm | 2.4.2.-, 2.4.2.1 | ERR1022342.contigs.RAST.CDS.3059 | -
RNTR1: ribonucleoside-triphosphate reductase (ATP) | ATP + Reduced thioredoxin -> dATP + H2O + Oxidized thioredoxin | cytoplasm | 1.17.4.2 | ERR1022342.contigs.RAST.CDS.2621 or ERR1022342.contigs.RAST.CDS.3052 | -
RNTR2: ribonucleoside-triphosphate reductase (GTP) | GTP + Reduced thioredoxin -> dGTP + H2O + Oxidized thioredoxin | cytoplasm | 1.17.4.2 | ERR1022342.contigs.RAST.CDS.2621 or ERR1022342.contigs.RAST.CDS.3052 | -
NTPTP1: Nucleoside triphosphate tripolyhydrolase | dGTP + H2O -> Deoxyguanosine + triphosphate(5-) | cytoplasm | 3.1.5.1 | ERR1022342.contigs.RAST.CDS.2503 or ERR1022342.contigs.RAST.CDS.2006 | -
ADK2: adenylate kinase (Inorganic triphosphate) | AMP + triphosphate(5-) <-> ADP + Diphosphate | cytoplasm | 2.7.4.3 | ERR1022342.contigs.RAST.CDS.1789 | -
TMDS: Thymidylate Synthase | dUMP + 5,10-Methylenetetrahydrofolate -> 7,8-Dihydrofolate + dTMP | cytoplasm | 2.1.1.45 | ERR1022342.contigs.RAST.CDS.1488 | -
DTMPK: DTMP Kinase | ATP + dTMP -> ADP + dTDP | cytoplasm | 2.7.4.12, 2.7.4.13, 2.7.4.9 | - | -
NDPK4: Nucleoside-Diphosphate Kinase (ATP:dTDP) | ATP + dTDP <-> ADP + dTTP | cytoplasm | 2.7.4.6 | - | -
UMPK: UMP Kinase | ATP + UMP <-> ADP + UDP | cytoplasm | 2.7.4.14, 2.7.4.22, 2.7.4.4 | - | -
XTSNH: Xanthosine hydrolase | H2O + xanthosine -> D-ribose + Xanthine | cytoplasm | 3.2.2.8 | ERR1022342.contigs.RAST.CDS.428 | -

Genes: ERR1022342.contigs.RAST.CDS.1789, ERR1022342.contigs.RAST.CDS.902, ERR1022342.contigs.RAST.CDS.3319, ERR1022342.contigs.RAST.CDS.2481, ERR1022342.contigs.RAST.CDS.1484, ERR1022342.contigs.RAST.CDS.3002, ERR1022342.contigs.RAST.CDS.2646, ERR1022342.contigs.RAST.CDS.2010, ERR1022342.contigs.RAST.CDS.2801, ERR1022342.contigs.RAST.CDS.1320, ERR1022342.contigs.RAST.CDS.3212, ERR1022342.contigs.RAST.CDS.575, ERR1022342.contigs.RAST.CDS.3004, ERR1022342.contigs.RAST.CDS.513, ERR1022342.contigs.RAST.CDS.2470, ERR1022342.contigs.RAST.CDS.1338, ERR1022342.contigs.RAST.CDS.3059, ERR1022342.contigs.RAST.CDS.2877, ERR1022342.contigs.RAST.CDS.2730, ERR1022342.contigs.RAST.CDS.428, ERR1022342.contigs.RAST.CDS.1888, ERR1022342.contigs.RAST.CDS.1937, ERR1022342.contigs.RAST.CDS.2503, ERR1022342.contigs.RAST.CDS.2006, ERR1022342.contigs.RAST.CDS.2621, ERR1022342.contigs.RAST.CDS.3052, ERR1022342.contigs.RAST.CDS.1488